# Proteasome - Cydia strobilella (spruce-seed moth)
KEGG pathway cstb03050
Organism: Cydia strobilella (spruce-seed moth) (Eukaryotes > Animals > Insects > Lepidoptera)
Derived from the reference map by orthology, which does not show that the pathway is active here.
Class: Genetic Information Processing > Folding, sorting and degradation

The proteasome is a protein-destroying apparatus involved in many essential cellular functions, such as regulation of cell cycle, cell differentiation, signal transduction pathways, antigen processing for appropriate immune responses, stress signaling, inflammatory responses, and apoptosis. It is capable of degrading a variety of cellular proteins in a rapid and timely fashion and most substrate proteins are modified by ubiquitin before their degradation by the proteasome. The proteasome is a large protein complex consisting of a proteolytic core called the 20S particle and ancillary factors that regulate its activity in various ways. The most common form is the 26S proteasome containing one 20S core particle and two 19S regulatory particles that enable the proteasome to degrade ubiquitinated proteins by an ATP-dependent mechanism. Another form is the immunoproteasome containing two 11S regulatory particles, PA28 alpha and PA28 beta, which are induced by interferon gamma under the conditions of intensified immune response. Other regulatory particles include PA28 gamma and PA200. Although PA28 gamma also belongs to a family of activators of the 20S proteasome, it is localized within the nucleus and forms a homoheptamer. PA28 gamma has been implicated in the regulation of cell cycle progression and apoptosis. PA200 has been identified as a large nuclear protein that stimulates proteasomal hydrolysis of peptides.

Genes
- Prosalpha6 (134747276): proteasome subunit alpha type-1 [K02725; EC 3.4.25.1]
- Prosalpha2 (134752383): proteasome subunit alpha type-2 [K02726; EC 3.4.25.1]
- Prosalpha7 (134747998): proteasome subunit alpha type-3 [K02727; EC 3.4.25.1]
- Prosalpha3 (134749263): proteasome subunit alpha type-4 [K02728; EC 3.4.25.1]
- Prosalpha5 (134755081): proteasome subunit alpha type-5 [K02729; EC 3.4.25.1]
- 134745348: proteasome subunit alpha type-6-like [K02730; EC 3.4.25.1]
- Prosalpha4 (134740745): proteasome subunit alpha type-7-1 [K02731; EC 3.4.25.1]
- 134751240: proteasome subunit alpha type-7-1-like [K02731; EC 3.4.25.1]
- 134755496: proteasome subunit alpha type-7-like [K02731; EC 3.4.25.1]
- Prosbeta6 (134749770): proteasome subunit beta type-1 [K02732; EC 3.4.25.1]
- Prosbeta4 (134747884): proteasome subunit beta type-2 [K02734; EC 3.4.25.1]
- 134756324: proteasome subunit beta type-2-like [K02734; EC 3.4.25.1]
- Prosbeta3 (134748919): proteasome subunit beta type-3 [K02735; EC 3.4.25.1]
- Prosbeta7 (134752865): proteasome subunit beta type-4 [K02736; EC 3.4.25.1]
- Prosbeta5 (134750833): proteasome subunit beta type-5 [K02737; EC 3.4.25.1]
- Prosbeta1 (134754934): proteasome subunit beta type-6 [K02738; EC 3.4.25.1]
- Prosbeta2 (134740707): proteasome subunit beta type-7 [K02739; EC 3.4.25.1]
- Rpn1 (134746154): 26S proteasome regulatory subunit N1 [K03028]
- Rpn10 (134744185): 26S proteasome regulatory subunit N10 [K03029]
- Rpn11 (134746682): 26S proteasome regulatory subunit N11 [K03030]
- Rpn12 (134747797): 26S proteasome regulatory subunit N12 [K03031]
- Rpn2 (134747608): 26S proteasome regulatory subunit N2 [K03032]
- Rpn3 (134740636): 26S proteasome regulatory subunit N3 [K03033]
- Rpn5 (134744237): 26S proteasome regulatory subunit N5 [K03035]
- Rpn6 (134745915): 26S proteasome regulatory subunit N6 [K03036]
- Rpn7 (134741072): 26S proteasome regulatory subunit N7 [K03037]
- Rpn8 (134740539): 26S proteasome regulatory subunit N8 [K03038]
- Rpn9 (134753628): 26S proteasome regulatory subunit N9 [K03039]
- Rpt1 (134746808): 26S proteasome regulatory subunit T1 [K03061]
- Rpt2 (134748391): 26S proteasome regulatory subunit T2 [K03062]
- Rpt3 (134747863): 26S proteasome regulatory subunit T3 [K03063]
- Rpt4 (134750577): 26S proteasome regulatory subunit T4 [K03064]
- Rpt5 (134748657): 26S proteasome regulatory subunit T5 [K03065]
- Rpt6 (134751093): 26S proteasome regulatory subunit T6 [K03066]
- Rpn13 (134755774): 26S proteasome regulatory subunit N13 [K06691]
- 134751194: 26S proteasome regulatory subunit N4 [K06693]
- REG (134745949): proteasome activator subunit 3 (PA28 gamma) [K06698]
- 134748590: proteasome activator subunit 4 [K06699]
- PI31 (134755678): proteasome inhibitor subunit 1 (PI31) [K06700]
- Pomp (134741882): proteasome maturation protein [K11599]
